Trehalose biosynthesis in Lentzea albida

Class: Glycan biosynthesis. Proteins placed by automatic annotation (unreviewed entries).

Other members. Genes: SAMN04488000_105412 (A0A1H9KNF9)
